Organism: Cloacibacillus porcorum CL-84 T, genome GCF_001701045.1 (Synergistota); 5 of 7 orthologous groups of one pathway present.

- PncA, Ureidoacrylate amidohydrolase (COG1335; EC 3.5.1.110): BED41_RS01450 (WP_066742137.1, 188 aa)
- RidA, Enamine deaminase RidA (COG0251; EC 3.5.99.10): BED41_RS12990 (WP_066747125.1, 127 aa), BED41_RS14400 (WP_066747862.1, 154 aa)
- NfnB, Malonic semialdehyde reductase (COG0778; EC 1.1.1.298): BED41_RS02925 (WP_084002216.1, 199 aa), BED41_RS11240 (WP_066746203.1, 273 aa), BED41_RS11965 (WP_066746580.1, 186 aa), BED41_RS12125 (WP_066746668.1, 179 aa), BED41_RS12400 (WP_066746815.1, 168 aa), BED41_RS14085 (WP_066747690.1, 205 aa)
- RutF, NADH-flavin reductase (COG1853; EC 1.5.1.42): BED41_RS03925 (WP_066743303.1, 174 aa), BED41_RS08890 (WP_229712274.1, 189 aa)
- UraA, Xanthine/uracil permease (COG2233): BED41_RS13790 (WP_066747540.1, 471 aa), BED41_RS13870 (WP_066747587.1, 437 aa)
Not found in this genome: SsuD (COG2141), YdfG (COG4221)

Pathway or system: Pyrimidine degradation.
